A KEGG organism pathway
Organism: Sphingomonas panacisoli (Prokaryotes > Bacteria > Alphaproteobacteria > Sphingomonas)
The steps and any description are KEGG's general ones. This genome's genes are matched to them by orthology.
Only part of this genome's gene assignments is listed here.

## Interactions and regulation (reference wiring, genes placed by orthology)
Key: -> activation, -| inhibition, => induced expression, =| repressed expression, --- binding, -+- dissociation, ..> indirect effect, -/- lost interaction, ... state change.
Orthophosphate is linked to FPZ24_10870 [pstS] (relation type not given)
Molybdate is linked to the complex of FPZ24_11485 [modC] + modB + modA (relation type not given)
Lipopolysaccharide is linked to the complex of lptB + lptG (relation type not given)
Heme is linked to ccmA (relation type not given)
Maltose/Maltodextrin is linked to ugpC (relation type not given)
Betaine/Choline/L-Proline is linked to FPZ24_00715 [opuA] (relation type not given)
Galactose oligosaccharide/Cyclomaltodextrin/Maltodextrin is linked to ugpC (relation type not given)
Mannitol/D-Sorbitol is linked to ugpC (relation type not given)
alpha,alpha-Trehalose/Maltose is linked to ugpC (relation type not given)
Phospholipid is linked to FPZ24_15760 [mlaF] (relation type not given)

## Genes
FPZ24_11485: ATP-binding cassette domain-containing protein [K02017; EC 7.3.2.5]
modB (FPZ24_11490): molybdate transport system permease protein [K02018]
modA (FPZ24_11495): molybdate transport system substrate-binding protein [K02020]
FPZ24_10870: phosphate ABC transporter substrate-binding protein [K02040]
FPZ24_15760: ABC transporter ATP-binding protein [K02065]
ccmA (FPZ24_00695): heme ABC exporter ATP-binding protein CcmA [K02193; EC 7.6.2.5]
FPZ24_00715: ATP-binding cassette domain-containing protein [K05847; EC 7.6.2.9]
lptB (FPZ24_00350): LPS export ABC transporter ATP-binding protein [K06861; EC 7.5.2.5]
ftsE (FPZ24_14390): cell division transport system ATP-binding protein [K09812]
ugpC (FPZ24_00100): multiple sugar transport system ATP-binding protein [K10111; EC 7.5.2.-]
lptG (FPZ24_11020): lipopolysaccharide export system permease protein [K11720]

Name of this pathway: ABC transporters - Sphingomonas panacisoli
KEGG pathway spai02010
Class: Environmental Information Processing > Membrane transport
